3-hydroxypropanoate cycle in Chlorella ohadii
Subsystem of Chlorella Ohadii GEM (fayazsoleymani/c_ohadii_GEM), a genome-scale metabolic model of Chlorella ohadii. It holds 7 reactions and 11 genes.

1. acetyl-CoA carboxylase;biotin carboxylase;acetyl/propionyl-coa carboxylase alpha chain;acetyl-CoA carboxyltransferase;acetyl CoA carboxytransferase;acetyl-CoA carboxytransferase, EC 2.1.3.15
   carboxybiotin-L-lysine-in-BCCP-dimers + acetyl-CoA => biotin-L-lysine-in-BCCP-dimers + malonyl-CoA  (chloroplast)
   Genes: KAI7838526.1

2. malonic semialdehyde reductase;malonate semialdehyde reductase;3-hydroxypropionate:NADP+ oxidoreductase, EC 1.1.1.298
   H+ + NADPH + 3-oxopropanoate => NADP+ + 3-hydroxypropanoate  (chloroplast)
   Genes: KAI7841898.1
   KEGG R09289

3. methylmalonyl-CoA mutase, EC 5.4.99.2
   succinyl-CoA => (R)-methylmalonyl-CoA  (mitochondrion)
   Genes: KAI7837599.1
   KEGG R00833

4. methylmalonyl-CoA epimerase;DL-methylmalonyl-CoA racemase;methylmalonyl CoA epimerase, EC 5.1.99.1
   (R)-methylmalonyl-CoA => (S)-methylmalonyl-CoA  (mitochondrion)
   Genes: KAI7838542.1
   KEGG R02765

5. propionyl CoA carboxylase;propionyl-CoA carboxylase_mitochondrion, EC 6.4.1.3
   ADP + (S)-methylmalonyl-CoA + H+ + phosphate => ATP + hydrogencarbonate + propanoyl-CoA  (mitochondrion)
   Genes: KAI7841351.1 and KAI7845174.1
   KEGG R01859

6. beta-carbonic anhydrase;carbonate dehydratase, EC 4.2.1.1
   CO2 + H2O => H+ + hydrogencarbonate  (cytoplasm)
   Genes: KAI7838875.1 or KAI7839446.1 or KAI7846013.1 or KAI7846014.1

7. biotin carboxylase, EC 6.3.4.14
   ATP + hydrogencarbonate + biotin-L-lysine-in-BCCP-dimers => phosphate + H+ + ADP + carboxybiotin-L-lysine-in-BCCP-dimers  (cytoplasm)
   Genes: KAI7841628.1
   KEGG R04385